Fatty acid oxidation in Brachyspira aalborgi PC5538III lc
Subsystem of AGORA2 Brachyspira aalborgi PC5538III lc, a genome-scale metabolic model of Brachyspira aalborgi PC5538III lc, version 2.01. It holds 9 reactions and 7 genes.

reaction | equation | compartment | EC | gene rule | PMID
ACACT2r: acetyl-CoA C-acyltransferase (butanoyl-CoA) (r) | Acetyl-CoA + Butanoyl-CoA ⇌ 3-Oxohexanoyl-CoA + CoA | cytosol | 2.3.1.16 | (Brachyspira_aalborgi_PC5538III_lc__.RAST.CDS.1763 or Brachyspira_aalborgi_PC5538III_lc__.RAST.CDS.281) or (Brachyspira_aalborgi_PC5538III_lc__.RAST.CDS.281 or Brachyspira_aalborgi_PC5538III_lc__.RAST.CDS.1763) | -
ACACT3r: acetyl-CoA C-acyltransferase (hexanoyl-CoA) (r) | Acetyl-CoA + Hexanoyl-CoA (n-C6:0CoA) ⇌ 3-Oxooctanoyl-CoA + CoA | cytosol | 2.3.1.16 | Brachyspira_aalborgi_PC5538III_lc__.RAST.CDS.1763 or Brachyspira_aalborgi_PC5538III_lc__.RAST.CDS.281 | -
ACACT4r: acetyl-CoA C-acyltransferase (octanoyl-CoA) (r) | Acetyl-CoA + Octanoyl-CoA (n-C8:0CoA) ⇌ 3-Oxodecanoyl-CoA + CoA | cytosol | 2.3.1.16 | Brachyspira_aalborgi_PC5538III_lc__.RAST.CDS.281 or Brachyspira_aalborgi_PC5538III_lc__.RAST.CDS.1763 | -
ACACT5r: acetyl-CoA C-acyltransferase (decanoyl-CoA) (r) | Acetyl-CoA + Decanoyl-CoA (n-C10:0CoA) ⇌ 3-Oxododecanoyl-CoA + CoA | cytosol | 2.3.1.16 | Brachyspira_aalborgi_PC5538III_lc__.RAST.CDS.1763 or Brachyspira_aalborgi_PC5538III_lc__.RAST.CDS.281 | -
ACACT6r: acetyl-CoA C-acyltransferase (dodecanoyl-CoA) (r) | Acetyl-CoA + Dodecanoyl-CoA (n-C12:0CoA) ⇌ 3-Oxotetradecanoyl-CoA + CoA | cytosol | 2.3.1.16 | Brachyspira_aalborgi_PC5538III_lc__.RAST.CDS.281 or Brachyspira_aalborgi_PC5538III_lc__.RAST.CDS.1763 | -
ACACT7r: acetyl-CoA C-acyltransferase (tetradecanoyl-CoA) (r) | Acetyl-CoA + Tetradecanoyl-CoA (n-C14:0CoA) ⇌ 3-oxopalmitoyl-CoA(4-) + CoA | cytosol | 2.3.1.16 | Brachyspira_aalborgi_PC5538III_lc__.RAST.CDS.1763 or Brachyspira_aalborgi_PC5538III_lc__.RAST.CDS.281 | -
ACCOAC: Acetyl Coenzyme A Carboxylase | Acetyl-CoA + ATP + Bicarbonate → ADP + H+ + Malonyl-CoA + phosphate | cytosol | 6.4.1.2 | Brachyspira_aalborgi_PC5538III_lc__.RAST.CDS.1052 | -
MCOATA: Malonyl Coenzyme A-Acp Transacylase | acyl carrier protein + Malonyl-CoA ⇌ CoA + Malonyl-[acyl-carrier protein] | cytosol | 2.3.1.85 | Brachyspira_aalborgi_PC5538III_lc__.RAST.CDS.1269 | -
ACOATA: Acetyl Coenzyme A Acp Transacylase | acyl carrier protein + Acetyl-CoA ⇌ Acetyl-ACP + CoA | cytosol | 2.3.1.38 | Brachyspira_aalborgi_PC5538III_lc__.RAST.CDS.431 and (Brachyspira_aalborgi_PC5538III_lc__.RAST.CDS.1048 or Brachyspira_aalborgi_PC5538III_lc__.RAST.CDS.1038) | -

Genes: Brachyspira_aalborgi_PC5538III_lc__.RAST.CDS.1763, Brachyspira_aalborgi_PC5538III_lc__.RAST.CDS.281, Brachyspira_aalborgi_PC5538III_lc__.RAST.CDS.1052, Brachyspira_aalborgi_PC5538III_lc__.RAST.CDS.431, Brachyspira_aalborgi_PC5538III_lc__.RAST.CDS.1048, Brachyspira_aalborgi_PC5538III_lc__.RAST.CDS.1038, Brachyspira_aalborgi_PC5538III_lc__.RAST.CDS.1269